Organism: Suttonella ornithocola. Proteins placed by automatic annotation (unreviewed entries).

Sub-pathway: UDP-N-acetyl-alpha-D-glucosamine from N-acetyl-alpha-D-glucosamine 1-phosphate
Step 1 of 1: UDP-N-acetylglucosamine diphosphorylase (EC 2.7.7.23); glucosamine-1-phosphate N-acetyltransferase (EC 2.3.1.157). Genes: glmU (NCTC13337_01690, A0A380MTT0)
  N-acetyl-alpha-D-glucosamine 1-phosphate + UTP + H(+) = UDP-N-acetyl-alpha-D-glucosamine + diphosphate [RHEA:13509]
  alpha-D-glucosamine 1-phosphate + acetyl-CoA = N-acetyl-alpha-D-glucosamine 1-phosphate + CoA + H(+) [RHEA:13725]

Pathway: UDP-N-acetyl-alpha-D-glucosamine biosynthesis (nucleotide-sugar biosynthesis) in Suttonella ornithocola.
